# Endocrine and other factor-regulated calcium reabsorption - Hipposideros armiger (great roundleaf bat)
KEGG pathway hai04961
Organism: Hipposideros armiger (great roundleaf bat) (Eukaryotes > Animals > Mammals > Chiroptera)
The steps and any description are KEGG's general ones. This genome's genes are matched to them by orthology.
Class: Organismal Systems > Excretory system

Interactions and regulation (reference wiring, genes placed by orthology)
- Key: -> activation, -| inhibition, => induced expression, =| repressed expression, --- binding, -+- dissociation, ..> indirect effect, -/- lost interaction, ... state change.
- PTH -> PTH1R
- PTH1R -> 109380071 [GNAS]/109380072 [GNAS]
- 109380071 [GNAS]/109380072 [GNAS] -> ADCY6/ADCY9
- ADCY6/ADCY9 -> 3',5'-Cyclic AMP
- 3',5'-Cyclic AMP -> PRKACB/PRKACA
- PRKACB/PRKACA -> TRPV5 (phosphorylation)
- Calcitriol --- VDR
- VDR => TRPV5; CALB1; SLC8A2/SLC8A3/SLC8A1
- Estradiol-17beta --- ESR1
- ESR1 => TRPV5; CALB1; ATP2B4 group (ATP2B4, ATP2B2, ATP2B1, ATP2B3); SLC8A2/SLC8A3/SLC8A1
- RAB11A --- TRPV5
- TRPV5 --- RAB11A
- KL -> ATP1A3 group (ATP1A3, ATP1A2, ATP1A1, ATP1B4, ATP1B3, ATP1B1, ATP1B2, FXYD2, 109385672 [ATP1B])
- ATP1A3 group -> SLC8A2/SLC8A3/SLC8A1 (indirect effect)
- KLK1 -> BDKRB2
- BDKRB2 -> 109385746 [GNAQ]
- 109385746 [GNAQ] -> PLCB4 group (PLCB4, PLCB1, PLCB2, PLCB3)
- PLCB4 group -> Diacylglycerol
- Diacylglycerol -> PRKCA/PRKCB/PRKCG
- PRKCA/PRKCB/PRKCG -> TRPV5 (phosphorylation)
- KL -> TRPV5
- Calcium cation --- CALB1
- Calcium cation -+- CALB1

Genes
- KLK1 (109390988): kallikrein-1 [K01325; EC 3.4.21.35]
- DNM1 (109380059): dynamin-1 isoform X1 [K01528; EC 3.6.5.5]
- DNM3 (109385578): dynamin-3 isoform X1 [K01528; EC 3.6.5.5]
- FXYD2 (109385315): sodium/potassium-transporting ATPase subunit gamma isoform X1 [K01538]
- ATP1A3 (109374464): sodium/potassium-transporting ATPase subunit alpha-3 isoform X1 [K01539; EC 7.2.2.13]
- ATP1A2 (109386501): sodium/potassium-transporting ATPase subunit alpha-2 [K01539; EC 7.2.2.13]
- ATP1A1 (109392813): sodium/potassium-transporting ATPase subunit alpha-1 [K01539; EC 7.2.2.13]
- ATP1B4 (109377058): LOW QUALITY PROTEIN: protein ATP1B4 [K01540]
- ATP1B3 (109384530): sodium/potassium-transporting ATPase subunit beta-3 [K01540]
- ATP1B1 (109385316): sodium/potassium-transporting ATPase subunit beta-1 [K01540]
- 109385672: sodium/potassium-transporting ATPase subunit beta [K01540]
- ATP1B2 (109394700): sodium/potassium-transporting ATPase subunit beta-2 isoform X1 [K01540]
- PRKCA (109380289): protein kinase C alpha type isoform X1 [K02677; EC 2.7.11.13]
- BDKRB2 (109382719): B2 bradykinin receptor [K03916]
- PRKACB (109385440): cAMP-dependent protein kinase catalytic subunit beta isoform X1 [K04345; EC 2.7.11.11]
- PRKACA (109394225): cAMP-dependent protein kinase catalytic subunit alpha isoform X1 [K04345; EC 2.7.11.11]
- PTH1R (109377934): parathyroid hormone/parathyroid hormone-related peptide receptor isoform X1 [K04585]
- 109380071: guanine nucleotide-binding protein G(s) subunit alpha isoforms XLas isoform X1 [K04632]
- 109380072: neuroendocrine secretory protein 55 [K04632]
- 109385746: guanine nucleotide-binding protein G(q) subunit alpha-like [K04634]
- CLTA (109393768): clathrin light chain A isoform X1 [K04644]
- CLTB (109389762): clathrin light chain B isoform X1 [K04645]
- CLTCL1 (109377732): clathrin heavy chain 2 [K04646]
- CLTC (109379792): clathrin heavy chain 1 isoform X1 [K04646]
- TRPV5 (109376390): LOW QUALITY PROTEIN: transient receptor potential cation channel subfamily V member 5 [K04974]
- PTH (109388263): parathyroid hormone [K05261]
- SLC8A2 (109372224): sodium/calcium exchanger 2 isoform X1 [K05849]
- SLC8A3 (109382076): sodium/calcium exchanger 3 isoform X1 [K05849]
- SLC8A1 (109385540): sodium/calcium exchanger 1 isoform X1 [K05849]
- ATP2B4 (109386487): plasma membrane calcium-transporting ATPase 4 isoform X1 [K05850; EC 7.2.2.10]
- ATP2B2 (109387285): plasma membrane calcium-transporting ATPase 2 isoform X1 [K05850; EC 7.2.2.10]
- ATP2B1 (109392787): plasma membrane calcium-transporting ATPase 1 [K05850; EC 7.2.2.10]
- ATP2B3 (109394331): plasma membrane calcium-transporting ATPase 3 isoform X1 [K05850; EC 7.2.2.10]
- PLCB4 (109378976): 1-phosphatidylinositol 4,5-bisphosphate phosphodiesterase beta-4 [K05858; EC 3.1.4.11]
- PLCB1 (109378977): 1-phosphatidylinositol 4,5-bisphosphate phosphodiesterase beta-1 [K05858; EC 3.1.4.11]
- PLCB2 (109383976): LOW QUALITY PROTEIN: 1-phosphatidylinositol 4,5-bisphosphate phosphodiesterase beta-2 [K05858; EC 3.1.4.11]
- PLCB3 (109384329): 1-phosphatidylinositol 4,5-bisphosphate phosphodiesterase beta-3 isoform X1 [K05858; EC 3.1.4.11]
- RAB11A (109385259): ras-related protein Rab-11A [K07904]
- ADCY6 (109393238): adenylate cyclase type 6 isoform X1 [K08046; EC 4.6.1.1]
- ADCY9 (109392133): adenylate cyclase type 9 [K08049; EC 4.6.1.1]
- VDR (109372509): vitamin D3 receptor [K08539]
- ESR1 (109380859): estrogen receptor isoform X1 [K08550]
- AP2A2 (109375645): AP-2 complex subunit alpha-2 isoform X1 [K11824]
- AP2A1 (109391078): AP-2 complex subunit alpha-1 isoform X1 [K11824]
- AP2B1 (109373170): AP-2 complex subunit beta isoform X1 [K11825]
- AP2M1 (109371327): AP-2 complex subunit mu isoform X1 [K11826]
- AP2S1 (109372226): AP-2 complex subunit sigma [K11827]
- KL (109375841): klotho [K14756; EC 3.2.1.31]
- CALB1 (109387603): calbindin [K14757]
- PRKCB (109386578): protein kinase C beta type isoform X1 [K19662; EC 2.7.11.13]
- PRKCG (109372505): protein kinase C gamma type [K19663; EC 2.7.11.13]
- DNM2 (109391601): dynamin-2 isoform X1 [K23484; EC 3.6.5.5]
